Triacylglycerol biosynthesis in Aspergillus tubingensis CBS 134.48

Class: Glycerolipid metabolism. Proteins placed by automatic annotation (unreviewed entries).

Member: diacylglycerol O-acyltransferase (EC 2.3.1.20). Genes: ASPTUDRAFT_51813 (A0A1L9NED4)
  an acyl-CoA + a 1,2-diacyl-sn-glycerol = a triacyl-sn-glycerol + CoA [RHEA:10868]
